One subsystem of AGORA2 Streptococcus sp I P16, a genome-scale metabolic model of Streptococcus sp I P16, version 2.01: 12 reactions and 10 genes.

- ATP + NAD+ => ADP + H+ + NADP+ in the cytosol. NAD Kinase (EC 2.7.1.23), encoded by 1156433.4.peg.764.
- dTTP + NAD+ => dTDP + H+ + NADP+ in the cytosol. NAD kinase (dTTP) (EC 2.7.1.23), encoded by 1156433.4.peg.764.
- ATP + H+ + NMN => NAD+ + Diphosphate in the cytosol. nicotinamide-nucleotide adenylyltransferase (EC 2.7.7.1, 2.7.7.18), encoded by 1156433.4.peg.1698.
- ADP + H+ + NMN => ATP + N-Ribosylnicotinamide in the cytosol. NMN phosphatase (EC 3.1.3.2), encoded by 1156433.4.peg.1698.
- phosphate + N-Ribosylnicotinamide <=> H+ + Nicotinamide + alpha-D-Ribose 1-phosphate in the cytosol. Purine-Nucleoside Phosphorylase (EC 2.4.2.-, 2.4.2.1), encoded by 1156433.4.peg.708 or 1156433.4.peg.706.
- H2O + Nicotinamide => Nicotinate + Ammonium in the cytosol. nicotinamidase (EC 3.5.1.19), encoded by 1156433.4.peg.1423.
- H+ + Nicotinate + 5-Phospho-alpha-D-ribose 1-diphosphate => Nicotinate D-ribonucleotide + Diphosphate in the cytosol. NAPRTase (EC 2.4.2.11), encoded by 1156433.4.peg.272.
- ATP + H+ + Nicotinate D-ribonucleotide => Deamino-NAD+ + Diphosphate in the cytosol. Nicotinate-Nucleotide Adenylyltransferase (EC 2.7.7.1, 2.7.7.18), encoded by 1156433.4.peg.1411.
- ATP + Deamino-NAD+ + Ammonium => AMP + H+ + NAD+ + Diphosphate in the cytosol. NAD synthase (nh3) (EC 6.3.1.5, 6.3.5.1), encoded by 1156433.4.peg.273.
- 5,6-Dimethylbenzimidazole + Nicotinate D-ribonucleotide => N1-(5-Phospho-alpha-D-ribosyl)-5,6-dimethylbenzimidazole + H+ + Nicotinate in the cytosol. Nicotinate-nucleotide dimethylbenzimidazole phosphoribosyltransferase (EC 2.4.2.21), encoded by 1156433.4.peg.999.
- H+ + Nicotinate + alpha-D-Ribose 1-phosphate <=> Nicotinate D-ribonucleoside + phosphate in the cytosol. nucleotide phosphatase (EC 2.4.2.1), encoded by 1156433.4.peg.708 or 1156433.4.peg.706.
- H2O + Nicotinate D-ribonucleotide => Nicotinate D-ribonucleoside + phosphate in the cytosol. Nicotinate D-Ribonucleotide Phosphohydrolase (EC 3.1.3.-, 3.1.3.5), encoded by 1156433.4.peg.1253.

Subsystem: NAD metabolism